A KEGG organism pathway
Organism: Talpa occidentalis (Iberian mole) (Eukaryotes > Animals > Mammals > Eulipotyphla)
Derived from the reference map by orthology, which does not show that the pathway is active here.

## Interactions and regulation (reference wiring, genes placed by orthology)
- IFNG binds IFNGR1/IFNGR2.
- IFNGR1/IFNGR2 binds JAK1/JAK2.
- JAK1/JAK2 activates STAT1 by phosphorylation.
- STAT1 activates CIITA.
- STAT1 induces expression of NOS2.
- CIITA induces expression of 119251395 [MHC2] group (119251395 [MHC2], 119252077 [MHC2], 119252079 [MHC2], 119252300 [MHC2], 119252301 [MHC2], 119252303 [MHC2], 119252305 [MHC2], 119252306 [MHC2], 119252307 [MHC2], 119252309 [MHC2], 119252310 [MHC2], 119252317 [MHC2], 119252318 [MHC2], 119252320 [MHC2], 119252323 [MHC2], 119252326 [MHC2], 119253063 [MHC2], 119253072 [MHC2], 119253280 [MHC2], 119253282 [MHC2]).
- LY96 binds TLR4.
- TLR4 activates MYD88.
- MYD88 activates IRAK1/IRAK4.
- IRAK1/IRAK4 activates TRAF6.
- TRAF6 activates the complex of TAB2/119247246 [MAP3K7IP1] + MAP3K7.
- 119238200 [TLR11] activates MYD88.
- SOCS1 inhibits JAK1/JAK2 by binding.
- LAMC1 group (LAMC1, LAMB1, LAMA1, LAMA2, LAMA5, LAMA3, LAMA4, LAMB2, LAMB3, LAMB4, LAMC2, LAMC3) binds ITGA6/ITGB1.
- HSPA8 group (HSPA8, HSPA1L, HSPA1B, 119252223 [HSPA1_6_8]) binds TLR2.
- TLR2 activates MYD88.
- MAP3K7 activates MAP2K3/MAP2K6 and CHUK/IKBKB/IKBKG by phosphorylation.
- MAP3K7 indirectly activates MAPK8 group (MAPK8, MAPK9, MAPK10, 119256545 [JNK]) and MAPK1/MAPK3 by phosphorylation.
- MAP2K3/MAP2K6 activates MAPK12 group (MAPK12, MAPK11, MAPK14, MAPK13) by phosphorylation.
- CHUK/IKBKB/IKBKG phosphorylates NFKBIA/NFKBIB.
- NFKBIA/NFKBIB dissociates from NFKB1/RELA.
- NFKB1/RELA induces expression of NOS2, IL12A/IL12B, TNF, BCL2/BCL2L1 and BIRC2/BIRC3/XIAP.
- BIRC2/BIRC3/XIAP inhibits CASP9 and CASP3.
- CASP9 activates CASP3.
- TNF binds TNFRSF1A.
- TNFRSF1A indirectly activates CASP8.
- CASP8 activates CASP3.
- CD40LG binds CD40.
- CD40 indirectly induces expression of IL12A/IL12B.
- GNAI3 group (GNAI3, GNAI1, GNAI2, GNAO1) indirectly activates PIK3CG/119232047 [PIK3R5_6].
- PIK3CG/119232047 [PIK3R5_6] activates PDPK1 via Phosphatidylinositol-3,4,5-trisphosphate.
- PDPK1 activates AKT1/AKT3/AKT2 by phosphorylation.
- AKT1/AKT3/AKT2 inhibits BAD by phosphorylation.
- 119235620 [CYC]/119243508 [CYC]/119255974 [CYC] activates CASP9.
- PPIF activates 119259173 [CCR5].
- 119259173 [CCR5] activates GNAI3 group.
- GNAI3 group indirectly induces expression of IL12A/IL12B.
- ALOX5 is linked to Lipoxin A4 (relation type not given).
- IL10 binds IL10RA/IL10RB.
- IL10RA/IL10RB binds JAK1/TYK2.
- JAK1/TYK2 activates STAT3 by phosphorylation.
- STAT3 indirectly represses expression of IL12A/IL12B.

## Genes
- ALOX5 (119234526): polyunsaturated fatty acid 5-lipoxygenase [K00461; EC 1.13.11.34]
- BAD (119250022): bcl2-associated agonist of cell death isoform X1 [K02158]
- BCL2 (119243742): apoptosis regulator Bcl-2 [K02161]
- CASP3 (119257947): caspase-3 [K02187; EC 3.4.22.56]
- NFKB1 (119243680): nuclear factor NF-kappa-B p105 subunit isoform X1 [K02580]
- NFKBIB (119249286): NF-kappa-B inhibitor beta [K02581]
- TNF (119253235): tumor necrosis factor isoform X1 [K03156]
- TNFRSF1A (119247799): tumor necrosis factor receptor superfamily member 1A [K03158]
- CD40 (119236102): tumor necrosis factor receptor superfamily member 5 [K03160]
- CD40LG (119246511): CD40 ligand [K03161]
- TRAF6 (119255354): TNF receptor-associated factor 6 [K03175; EC 2.3.2.27]
- HSPA8 (119240781): heat shock cognate 71 kDa protein [K03283]
- HSPA1L (119252222): heat shock 70 kDa protein 1-like [K03283]
- 119252223: heat shock 70 kDa protein 1-like [K03283]
- HSPA1B (119252224): heat shock 70 kDa protein 1B [K03283]
- 119259173: C-C chemokine receptor type 5 [K04180]
- MAPK1 (119234388): mitogen-activated protein kinase 1 [K04371; EC 2.7.11.24]
- MAPK3 (119241775): LOW QUALITY PROTEIN: mitogen-activated protein kinase 3 [K04371; EC 2.7.11.24]
- CASP8 (119256101): caspase-8 isoform X1 [K04398; EC 3.4.22.61]
- CASP9 (119235667): caspase-9 isoform X1 [K04399; EC 3.4.22.62]
- 119247246: TGF-beta-activated kinase 1 and MAP3K7-binding protein 1 isoform X2 [K04403]
- TAB2 (119252963): TGF-beta-activated kinase 1 and MAP3K7-binding protein 2 [K04404]
- MAP3K7 (119252700): mitogen-activated protein kinase kinase kinase 7 isoform X1 [K04427; EC 2.7.11.25]
- MAP2K3 (119230399): dual specificity mitogen-activated protein kinase kinase 3 [K04432; EC 2.7.12.2]
- MAP2K6 (119231622): dual specificity mitogen-activated protein kinase kinase 6 [K04433; EC 2.7.12.2]
- MAPK8 (119234816): mitogen-activated protein kinase 8 isoform X1 [K04440; EC 2.7.11.24]
- MAPK9 (119236621): mitogen-activated protein kinase 9 isoform X1 [K04440; EC 2.7.11.24]
- 119256545: mitogen-activated protein kinase 8 isoform X1 [K04440; EC 2.7.11.24]
- MAPK10 (119261431): mitogen-activated protein kinase 10 isoform X2 [K04440; EC 2.7.11.24]
- MAPK12 (119247132): mitogen-activated protein kinase 12 [K04441; EC 2.7.11.24]
- MAPK11 (119247133): mitogen-activated protein kinase 11 isoform X2 [K04441; EC 2.7.11.24]
- MAPK14 (119252387): mitogen-activated protein kinase 14 isoform X1 [K04441; EC 2.7.11.24]
- MAPK13 (119252388): mitogen-activated protein kinase 13 [K04441; EC 2.7.11.24]
- JAK2 (119232810): tyrosine-protein kinase JAK2 [K04447; EC 2.7.10.2]
- AKT1 (119239481): RAC-alpha serine/threonine-protein kinase [K04456; EC 2.7.11.1]
- AKT3 (119244519): RAC-gamma serine/threonine-protein kinase isoform X3 [K04456; EC 2.7.11.1]
- AKT2 (119249321): RAC-beta serine/threonine-protein kinase [K04456; EC 2.7.11.1]
- CHUK (119233588): inhibitor of nuclear factor kappa-B kinase subunit alpha isoform X2 [K04467; EC 2.7.11.10]
- GNAO1 (119249230): guanine nucleotide-binding protein G(o) subunit alpha isoform X1 [K04534]
- BCL2L1 (119234413): bcl-2-like protein 1 [K04570]
- GNAI3 (119235137): guanine nucleotide-binding protein G(i) subunit alpha-3 [K04630]
- GNAI1 (119244853): guanine nucleotide-binding protein G(i) subunit alpha-1 isoform X1 [K04630]
- GNAI2 (119260497): guanine nucleotide-binding protein G(i) subunit alpha-2 [K04630]
- IFNG (119248294): interferon gamma [K04687]
- STAT3 (119232887): signal transducer and activator of transcription 3 isoform X1 [K04692]
- SOCS1 (119241931): LOW QUALITY PROTEIN: suppressor of cytokine signaling 1 [K04694]
- XIAP (119245919): E3 ubiquitin-protein ligase XIAP isoform X2 [K04725; EC 2.3.2.27]
- MYD88 (119258024): myeloid differentiation primary response protein MyD88 isoform X1 [K04729]
- IRAK1 (119245797): LOW QUALITY PROTEIN: interleukin-1 receptor-associated kinase 1 [K04730; EC 2.7.11.1]
- IRAK4 (119247577): interleukin-1 receptor-associated kinase 4 [K04733; EC 2.7.11.1]
- NFKBIA (119239019): NF-kappa-B inhibitor alpha [K04734]
- RELA (119248814): transcription factor p65 isoform X1 [K04735]
- IFNGR1 (119252911): interferon gamma receptor 1 [K05132]
- IFNGR2 (119257088): interferon gamma receptor 2 [K05133]
- IL10RA (119240719): interleukin 10 receptor alpha [K05134]
- IL10RB (119257232): interleukin 10 receptor beta [K05135]
- LY96 (119240882): lymphocyte antigen 96 [K05400]
- IL12A (119256979): interleukin-12 subunit alpha [K05406]
- IL12B (119235953): interleukin-12 subunit beta [K05425]
- IL10 (119233943): interleukin-10 [K05443]
- LAMC1 (119241165): laminin subunit gamma-1 isoform X1 [K05635]
- LAMB1 (119245555): laminin subunit beta-1 [K05636]
- LAMA1 (119243181): laminin subunit alpha-1 isoform X1 [K05637]
- LAMA2 (119251530): laminin subunit alpha-2 [K05637]
- ITGB1 (119244619): integrin beta-1 [K05719]
- LAMA5 (119237708): LOW QUALITY PROTEIN: laminin subunit alpha-5 [K06240]
- LAMA3 (119243134): LOW QUALITY PROTEIN: laminin subunit alpha-3 [K06240]
- LAMA4 (119252798): laminin subunit alpha-4 isoform X1 [K06241]
- LAMB2 (119259980): laminin subunit beta-2 isoform X1 [K06243]
- LAMB3 (119233987): laminin subunit beta-3 [K06244]
- LAMB4 (119251271): laminin subunit beta-4 [K06245]
- LAMC2 (119241167): laminin subunit gamma-2 [K06246]
- LAMC3 (119230378): LOW QUALITY PROTEIN: laminin subunit gamma-3 [K06247]
- PDPK1 (119242012): 3-phosphoinositide-dependent protein kinase 1 [K06276; EC 2.7.11.1]
- ITGA6 (119255931): integrin alpha-6 isoform X1 [K06485]
- 119251395: LOW QUALITY PROTEIN: HLA class II histocompatibility antigen, DP alpha 1 chain-like [K06752]
- 119252077: boLa class II histocompatibility antigen, DQB*0101 beta chain-like [K06752]
- 119252079: LOW QUALITY PROTEIN: HLA class II histocompatibility antigen, DO beta chain-like [K06752]
- 119252300: H-2 class II histocompatibility antigen, E-S beta chain-like [K06752]
- 119252301: DLA class II histocompatibility antigen, DR-1 beta chain-like [K06752]
- 119252303: SLA class II histocompatibility antigen, DQ haplotype D alpha chain-like [K06752]
- 119252305: LOW QUALITY PROTEIN: HLA class II histocompatibility antigen, DQ beta 2 chain-like [K06752]
- 119252306: boLa class II histocompatibility antigen, DQB*0101 beta chain-like [K06752]
- 119252307: HLA class II histocompatibility antigen, DQ alpha 2 chain-like [K06752]
- 119252309: boLa class II histocompatibility antigen, DQB*0101 beta chain-like [K06752]
- 119252310: SLA class II histocompatibility antigen, DQ haplotype D alpha chain-like [K06752]
- 119252317: SLA class II histocompatibility antigen, DQ haplotype D alpha chain-like [K06752]
- 119252318: HLA class II histocompatibility antigen, DQ beta 1 chain-like isoform X1 [K06752]
- 119252320: HLA class II histocompatibility antigen, DO beta chain [K06752]
- 119252323: HLA class II histocompatibility antigen, DM alpha chain [K06752]
- 119252326: LOW QUALITY PROTEIN: HLA class II histocompatibility antigen, DO alpha chain [K06752]
- 119253063: DLA class II histocompatibility antigen, DR-1 beta chain-like [K06752]
- 119253072: LOW QUALITY PROTEIN: RLA class II histocompatibility antigen, DP alpha-1 chain-like [K06752]
- 119253280: mamu class II histocompatibility antigen, DR alpha chain [K06752]
- 119253282: HLA class II histocompatibility antigen, DM beta chain [K06752]
- IKBKB (119257853): inhibitor of nuclear factor kappa-B kinase subunit beta isoform X2 [K07209; EC 2.7.11.10]
- IKBKG (119245781): NF-kappa-B essential modulator isoform X1 [K07210]
- CIITA (119241935): MHC class II transactivator [K08060; EC 2.7.11.1]
- 119235620: cytochrome c [K08738]
- 119243508: cytochrome c [K08738]
- 119255974: cytochrome c [K08738]
- PPIF (119234038): peptidyl-prolyl cis-trans isomerase F, mitochondrial [K09565; EC 5.2.1.8]
- TLR2 (119233466): toll-like receptor 2 [K10159]
- TLR4 (119232116): toll-like receptor 4 isoform X1 [K10160]
- JAK1 (119235485): tyrosine-protein kinase JAK1 [K11217; EC 2.7.10.2]
- TYK2 (119240943): non-receptor tyrosine-protein kinase TYK2 [K11219; EC 2.7.10.2]
- STAT1 (119256041): signal transducer and activator of transcription 1-alpha/beta [K11220]
- LDLR (119240964): low-density lipoprotein receptor [K12473]
- NOS2 (119231002): nitric oxide synthase, inducible [K13241; EC 1.14.13.39]
- 119248636: transforming growth factor beta-1 [K13375]
- TGFB1 (119249350): transforming growth factor beta-1 proprotein isoform X1 [K13375]
- TGFB2 (119234883): transforming growth factor beta-2 proprotein isoform X1 [K13376]
- TGFB3 (119239348): transforming growth factor beta-3 proprotein [K13377]
- 119238200: toll-like receptor 11 [K14142]
- BIRC2 (119240918): baculoviral IAP repeat-containing protein 2 [K16060]
- BIRC3 (119240919): baculoviral IAP repeat-containing protein 3 [K16060]
- PIK3CG (119245286): phosphatidylinositol 4,5-bisphosphate 3-kinase catalytic subunit gamma isoform [K21289; EC 2.7.1.153]
- 119232047: uncharacterized protein LOC119232047 isoform X1 [K21290]

The pathway described above: Toxoplasmosis - Talpa occidentalis (Iberian mole)
KEGG pathway tod05145
Class: Human Diseases > Infectious disease: parasitic
